EMBL GEMs Buchnera aphidicola Cinara pseudotaxifoliae BCipseudotaxifoliae: Histidine metabolism
Organism: Buchnera aphidicola Cinara pseudotaxifoliae BCipseudotaxifoliae
9 reactions and 8 genes.
The model file names no subsystems; reactions are grouped by the subsystem or pathway that their identifiers have in BiGG, VMH, KEGG or MetaCyc, so a group may be only a fragment of its pathway.

1. 1-(5-phosphoribosyl)-5-[(5-phosphoribosylamino)methylideneamino)imidazole-4-carboxamide isomerase, EC 5.3.1.16
   1-(5-Phosphoribosyl)-5-[(5-phosphoribosylamino)methylideneamino]imidazole-4-carboxamide <=> 5-[(5-phospho-1-deoxyribulos-1-ylamino)methylideneamino]-1-(5-phosphoribosyl)imidazole-4-carboxamide  (cytosol)
   Genes: WP_075474506.1

2. Imidazole-glycerol-3-phosphate synthase, EC 4.1.3.-
   L-Glutamine + 5-[(5-phospho-1-deoxyribulos-1-ylamino)methylideneamino]-1-(5-phosphoribosyl)imidazole-4-carboxamide => 5-Amino-1-(5-Phospho-D-ribosyl)imidazole-4-carboxamide + D-erythro-1-(Imidazol-4-yl)glycerol 3-phosphate + L-Glutamate + H+  (cytosol)
   Genes: WP_075474505.1 and WP_075474507.1

3. Imidazoleglycerol-phosphate dehydratase, EC 4.2.1.19
   D-erythro-1-(Imidazol-4-yl)glycerol 3-phosphate => H2O + 3-(Imidazol-4-yl)-2-oxopropyl phosphate  (cytosol)
   Genes: WP_075474504.1

4. Histidinol-phosphate transaminase, EC 2.6.1.9
   L-Glutamate + 3-(Imidazol-4-yl)-2-oxopropyl phosphate => 2-Oxoglutarate + L-Histidinol phosphate  (cytosol)
   Genes: WP_082253718.1

5. Histidinol-phosphatase, EC 3.1.3.15
   H2O + L-Histidinol phosphate => L-Histidinol + Phosphate  (cytosol)
   Genes: WP_075474504.1

6. Histidinol dehydrogenase, EC 1.1.1.23
   H2O + L-Histidinol + 2 NAD+ => 3 H+ + L-Histidine + 2 NADH  (cytosol)
   Genes: WP_075474502.1

7. Phosphoribosylpyrophosphate synthetase, EC 2.7.6.1
   ATP + Alpha-D-Ribose 5-phosphate <=> AMP + H+ + 5-Phospho-alpha-D-ribose 1-diphosphate  (cytosol)
   Genes: WP_075475011.1

8. ATP phosphoribosyltransferase, EC 2.4.2.17
   ATP + 5-Phospho-alpha-D-ribose 1-diphosphate => Diphosphate + 1-(5-Phosphoribosyl)-ATP  (cytosol)
   Genes: WP_075474501.1

9. Phosphoribosyl-ATP pyrophosphatase, EC 3.6.1.31
   H2O + 1-(5-Phosphoribosyl)-ATP => H+ + Diphosphate + 1-(5-Phosphoribosyl)-AMP  (cytosol)